Organism: Beta vulgaris subsp. vulgaris
Source: MapMan bin assignment (MapMan store resource 534)

Genes assigned to this bin (3):
- bv6_142520_gqzj
- bv4_076350_hgqf
- bv_009270_eykt

MapMan bin: Protein modification > phosphorylation > protein serine/threonine phosphatase superfamily > PPM/PP2C Mn/Mg-dependent phosphatase families > clade H phosphatase
Identifier: 18.4.25.2.8
Parent bin: Protein modification > phosphorylation > protein serine/threonine phosphatase superfamily > PPM/PP2C Mn/Mg-dependent phosphatase families
